# 18 > 1 > 2 > 1 > 1

Organism: Solanum tuberosum
Source: MapMan bin assignment (Mercator4 v7, UniTato)

Genes assigned to this bin (3):
- Soltu.DM.08G009930
- Soltu.DM.11G018920
- Soltu.DM.12G018260

Identifier: 18.1.2.1.1
Parent bin: 18 > 1 > 2 > 1
